# Protein homeostasis > ubiquitin-proteasome system > ubiquitin-fold protein conjugation > ubiquitin conjugation (ubiquitylation) > ubiquitin-ligase E3 activities

Organism: Marchantia polymorpha
Source: MapMan bin assignment (MapMan store resource 538)

Protein homeostasis > ubiquitin-proteasome system > ubiquitin-fold protein conjugation > ubiquitin conjugation (ubiquitylation) > ubiquitin-ligase E3 activities > HECT-type E3 ligase activities (6):
mapoly0036s0010, mapoly0061s0046, mapoly0088s0076, mapoly0090s0059, mapoly0111s0008, mapoly0140s0005

Protein homeostasis > ubiquitin-proteasome system > ubiquitin-fold protein conjugation > ubiquitin conjugation (ubiquitylation) > ubiquitin-ligase E3 activities > U-Box E3 ligase activities (17):
- mapoly0001s0138
- mapoly0002s0200
- mapoly0003s0114
- mapoly0003s0116
- mapoly0004s0029
- mapoly0008s0036
- mapoly0011s0187
- mapoly0021s0064
- mapoly0036s0132
- mapoly0037s0024
- mapoly0064s0045
- mapoly0065s0003
- mapoly0073s0013
- mapoly0092s0051
- mapoly0115s0019
- mapoly0117s0025
- mapoly3064s0001

Protein homeostasis > ubiquitin-proteasome system > ubiquitin-fold protein conjugation > ubiquitin conjugation (ubiquitylation) > ubiquitin-ligase E3 activities > RING-domain E3 ligase activities (50):
- mapoly0141s0003
- mapoly0065s0060
- mapolyy_a0004
- mapoly0170s0038
- mapoly0139s0018
- mapoly0149s0027
- mapoly0031s0068
- mapoly0151s0032
- mapoly0009s0167
- mapoly0187s0012
- mapoly0035s0133
- mapoly0117s0002
- mapoly0042s0028
- mapoly0044s0014
- mapoly0093s0076
- mapoly0006s0136
- mapoly0057s0068
- mapoly0046s0020
- mapolyy_a0053
- mapoly0001s0486
- mapoly0001s0307
- mapoly0018s0021
- mapoly0039s0011
- mapoly0160s0017
- mapoly0074s0071
- mapoly0021s0025
- mapoly0252s0001
- mapoly0006s0194
- mapoly0259s0001
- mapoly0067s0019
- mapoly0148s0003
- mapoly0004s0157
- mapoly0002s0144
- mapoly0021s0149
- mapoly0014s0075
- mapoly0023s0151
- mapoly0063s0084
- mapoly0111s0022
- mapoly0014s0078
- mapoly0059s0051
- mapoly0003s0292
- mapoly0007s0290
- mapoly0106s0038
- mapolyy_b0002
- mapoly0002s0161
- mapoly0118s0020
- mapoly0079s0072
- mapoly0007s0036
- mapoly0170s0034
- mapoly0106s0017

Protein homeostasis > ubiquitin-proteasome system > ubiquitin-fold protein conjugation > ubiquitin conjugation (ubiquitylation) > ubiquitin-ligase E3 activities > RBR-type E3 ligase activities (9):
mapoly0010s0070, mapoly0028s0067, mapoly0028s0069, mapoly0028s0070, mapoly0046s0024, mapoly0058s0100, mapoly0082s0047, mapoly0124s0022, mapoly0148s0018

Identifier: 19.2.2.1.4
Parent bin: Protein homeostasis > ubiquitin-proteasome system > ubiquitin-fold protein conjugation > ubiquitin conjugation (ubiquitylation)
Child terms with annotated genes: Protein homeostasis > ubiquitin-proteasome system > ubiquitin-fold protein conjugation > ubiquitin conjugation (ubiquitylation) > ubiquitin-ligase E3 activities > HECT-type E3 ligase activities (6); Protein homeostasis > ubiquitin-proteasome system > ubiquitin-fold protein conjugation > ubiquitin conjugation (ubiquitylation) > ubiquitin-ligase E3 activities > U-Box E3 ligase activities (17); Protein homeostasis > ubiquitin-proteasome system > ubiquitin-fold protein conjugation > ubiquitin conjugation (ubiquitylation) > ubiquitin-ligase E3 activities > RING-domain E3 ligase activities (50); Protein homeostasis > ubiquitin-proteasome system > ubiquitin-fold protein conjugation > ubiquitin conjugation (ubiquitylation) > ubiquitin-ligase E3 activities > RBR-type E3 ligase activities (9)
